# Photosynthesis > calvin cycle > ribulose-1,5-bisphosphat carboxylase/oxygenase (RuBisCo) activity > RuBisCo regulation

Organism: Fragaria vesca
Source: MapMan bin assignment (PLAZA 5.0)

Photosynthesis > calvin cycle > ribulose-1,5-bisphosphat carboxylase/oxygenase (RuBisCo) activity > RuBisCo regulation > lysine N-methyltransferase (RbcMT) (1):
FvH4_4g30820

Photosynthesis > calvin cycle > ribulose-1,5-bisphosphat carboxylase/oxygenase (RuBisCo) activity > RuBisCo regulation > ATP-dependent activase (RCA) (3):
FvH4_3g36920, FvH4_6g13160, FvH4_7g22910

Photosynthesis > calvin cycle > ribulose-1,5-bisphosphat carboxylase/oxygenase (RuBisCo) activity > RuBisCo regulation > xylulose-1,5-bisphosphate phosphatase (CbbY) (1):
FvH4_5g07070

Photosynthesis > calvin cycle > ribulose-1,5-bisphosphat carboxylase/oxygenase (RuBisCo) activity > RuBisCo regulation > carboxy-D-arabinitol-1-phosphatase (CA1PP) (1):
- FvH4_3g24210

Photosynthesis > calvin cycle > ribulose-1,5-bisphosphat carboxylase/oxygenase (RuBisCo) activity > RuBisCo regulation > rbcL-mRNA stability factor (MRL1) (1):
FvH4_2g02240

Identifier: 1.2.1.3
Parent bin: Photosynthesis > calvin cycle > ribulose-1,5-bisphosphat carboxylase/oxygenase (RuBisCo) activity
Child terms with annotated genes: Photosynthesis > calvin cycle > ribulose-1,5-bisphosphat carboxylase/oxygenase (RuBisCo) activity > RuBisCo regulation > lysine N-methyltransferase (RbcMT) (1); Photosynthesis > calvin cycle > ribulose-1,5-bisphosphat carboxylase/oxygenase (RuBisCo) activity > RuBisCo regulation > ATP-dependent activase (RCA) (3); Photosynthesis > calvin cycle > ribulose-1,5-bisphosphat carboxylase/oxygenase (RuBisCo) activity > RuBisCo regulation > xylulose-1,5-bisphosphate phosphatase (CbbY) (1); Photosynthesis > calvin cycle > ribulose-1,5-bisphosphat carboxylase/oxygenase (RuBisCo) activity > RuBisCo regulation > carboxy-D-arabinitol-1-phosphatase (CA1PP) (1); Photosynthesis > calvin cycle > ribulose-1,5-bisphosphat carboxylase/oxygenase (RuBisCo) activity > RuBisCo regulation > rbcL-mRNA stability factor (MRL1) (1)
